Sstr1
Organism: Rattus norvegicus (translated from human by orthology)
Evidence: text mining, prediction, high-throughput screens or automatic expansion of pathway diagrams; not curated as such by hand
Identifier: P28646
Protein name: Somatostatin receptor type 1

Text-mined or predicted regulation:
1. Pou1f1 (Pituitary-specific positive transcription factor 1) induces transcription of Sstr1 [ExTRI, GEREDB; PMID 9558732, 9928036]
2. Pdx1 (Pancreas/duodenum homeobox protein 1) induces transcription of Sstr1 [GEREDB; PMID 9558732]
3. Pou3f1 induces transcription of Sstr1 [ExTRI; PMID 10866997]
4. Srebf1 (Sterol regulatory element-binding protein 1) induces transcription of Sstr1 [GEREDB; PMID 15561928]
5. Transcription factors without a cited paper, each regulates transcription of Sstr1: A0A8I5ZMQ8, Egr1, Esr1, Foxa1, Gata3, Hnf4a, Tfap2c [PAZAR, DoRothEA confidence D]; A6J8V5, Jund [ENCODE-proximal]; E2f2 [RegNetwork, TRED, DoRothEA confidence D]